Agmatine biosynthesis in Frateuria terrea

Class: Amine and polyamine biosynthesis. Proteins placed by automatic annotation (unreviewed entries).

Sub-pathway: agmatine from L-arginine
Step 1 of 1: arginine decarboxylase (EC 4.1.1.19). Genes: speA (SAMN04487997_1638, A0A1H6TDC2)
  L-arginine + H(+) = agmatine + CO2 [RHEA:17641]
